L-lysine biosynthesis via DAP pathway in Alcanivorax borkumensis SK2

Class: Amino-acid biosynthesis. Proteins placed by automatic annotation (unreviewed entries).

Sub-pathway: (S)-tetrahydrodipicolinate from L-aspartate
Step 1 of 4: aspartate kinase (EC 2.7.2.4). Genes: lysC (ABO_1797, Q0VNK3)
  L-aspartate + ATP = 4-phospho-L-aspartate + ADP [RHEA:23776]
Step 2 of 4: aspartate-semialdehyde dehydrogenase (EC 1.2.1.11). Genes: asd-2 (ABO_1466, Q0VPI4)
  L-aspartate 4-semialdehyde + phosphate + NADP(+) = 4-phospho-L-aspartate + NADPH + H(+) [RHEA:24284]
Step 4 of 4: 4-hydroxy-tetrahydrodipicolinate reductase (EC 1.17.1.8). Genes: dapB (ABO_0316, Q0VST4)
  (S)-2,3,4,5-tetrahydrodipicolinate + NADP(+) + H2O = (2S,4S)-4-hydroxy-2,3,4,5-tetrahydrodipicolinate + NADPH + H(+) [RHEA:35331]
  (S)-2,3,4,5-tetrahydrodipicolinate + NAD(+) + H2O = (2S,4S)-4-hydroxy-2,3,4,5-tetrahydrodipicolinate + NADH + H(+) [RHEA:35323]

Sub-pathway: L-lysine from DL-2,6-diaminopimelate
Step 1 of 1: diaminopimelate decarboxylase (EC 4.1.1.20). Genes: lysA (ABO_2328, Q0VM22)
  meso-2,6-diaminopimelate + H(+) = L-lysine + CO2 [RHEA:15101]

Sub-pathway: LL-2,6-diaminopimelate from (S)-tetrahydrodipicolinate (succinylase route)
Step 1 of 3: 2,3,4,5-tetrahydropyridine-2,6-dicarboxylate N-succinyltransferase (EC 2.3.1.117). Genes: dapD (ABO_1138, Q0VQG2)
  (S)-2,3,4,5-tetrahydrodipicolinate + succinyl-CoA + H2O = (S)-2-succinylamino-6-oxoheptanedioate + CoA [RHEA:17325]
